Organism: Labilibaculum antarcticum. Proteins placed by automatic annotation (unreviewed entries).

Other members. Genes: ALGA_0023 (A0A1Y1CDJ8)

Pathway: staphyloxanthin biosynthesis (carotenoid biosynthesis) in Labilibaculum antarcticum.
